Glycerophospholipid metabolism in Lentibacter algarum

Class: Membrane lipid metabolism. Proteins placed by automatic annotation (unreviewed entries).

Member: glycerol-3-phosphate dehydrogenase [NAD(P)(+)] (EC 1.1.1.94); glycerol-3-phosphate dehydrogenase (NAD(+)) (EC 1.1.1.8). Genes: gpsA (SAMN05444486_103634, A0A1H3MJZ0)
  sn-glycerol 3-phosphate + NAD(+) = dihydroxyacetone phosphate + NADH + H(+) [RHEA:11092]
  sn-glycerol 3-phosphate + NADP(+) = dihydroxyacetone phosphate + NADPH + H(+) [RHEA:11096]
